Organism: Oryza sativa Kitaake
Source: MapMan bin assignment (PLAZA 5.0)

Endoribonuclease (3):
OsKitaake01g093200, OsKitaake02g088100, OsKitaake09g142600

Protein-only (3):
OsKitaake01g487100, OsKitaake02g121200, OsKitaake04g321700

RNase P complex (14):
OsKitaake01g194300, OsKitaake01g199100, OsKitaake03g051800, OsKitaake03g329200, OsKitaake04g066900, OsKitaake04g130500, OsKitaake05g092200, OsKitaake05g194900, OsKitaake07g243400, OsKitaake09g182700, OsKitaake11g045600, OsKitaake11g231500, OsKitaake12g000700, OsKitaake12g054000

MapMan bin: RNA processing > ribonuclease activities
Identifier: 16.6
Parent bin: RNA processing
Child terms with annotated genes: RNA processing > ribonuclease activities > endoribonuclease (RNase Z) (3); RNA processing > ribonuclease activities > protein-only ribonuclease (RNase P) (3); RNA processing > ribonuclease activities > RNA-dependent RNase P complex (14)
